L-proline biosynthesis in Nocardia transvalensis

Class: Amino-acid biosynthesis. Proteins placed by automatic annotation (unreviewed entries).

Sub-pathway: L-glutamate 5-semialdehyde from L-glutamate
Step 1 of 2: glutamate 5-kinase (EC 2.7.2.11). Genes: proB (BJY24_007575, A0A7W9UMI7)
  L-glutamate + ATP = L-glutamyl 5-phosphate + ADP [RHEA:14877]
Step 2 of 2: glutamate-5-semialdehyde dehydrogenase (EC 1.2.1.41). Genes: proA (BJY24_007517, A0A7W9PLY0)
  L-glutamate 5-semialdehyde + phosphate + NADP(+) = L-glutamyl 5-phosphate + NADPH + H(+) [RHEA:19541]

Sub-pathway: L-proline from L-glutamate 5-semialdehyde
Step 1 of 1: pyrroline-5-carboxylate reductase (EC 1.5.1.2). Genes: proC (BJY24_003262, A0A7W9PEF9)
  L-proline + NAD(+) = (S)-1-pyrroline-5-carboxylate + NADH + 2 H(+) [RHEA:14105]
  L-proline + NADP(+) = (S)-1-pyrroline-5-carboxylate + NADPH + 2 H(+) [RHEA:14109]
